Organism: Dickeya dadantii 3937, genome GCF_000147055.1 (Gammaproteobacteria); 11 of 12 orthologous groups of one pathway present.

- ArgA, N-acetylglutamate synthase (COG1246; EC 2.3.1.1): DDA3937_RS01960 (WP_033112194.1, 160 aa), DDA3937_RS04990 (WP_013316727.1, 441 aa), DDA3937_RS05015 (WP_033111668.1, 159 aa), DDA3937_RS10715 (WP_013317933.1, 150 aa), DDA3937_RS18735 (WP_013319606.1, 176 aa), DDA3937_RS21145 (WP_013320068.1, 160 aa)
- ArgB, N-acetylglutamate kinase (COG0548; EC 2.7.2.8): DDA3937_RS04990 (WP_013316727.1, 441 aa), DDA3937_RS20345 (WP_013319904.1, 257 aa)
- ArgC, N-acetyl-gamma-glutamylphosphate reductase (COG0002; EC 1.2.1.38): DDA3937_RS20350 (WP_013319905.1, 334 aa)
- ArgD, Acetylornithine aminotransferase (COG0160; EC 2.6.1.11): DDA3937_RS07710 (WP_042318253.1, 459 aa), DDA3937_RS08750 (WP_033111792.1, 446 aa), DDA3937_RS11830 (WP_013318165.1, 421 aa)
- ArgD, Acetylornithine aminotransferase (COG4992; EC 2.6.1.11;EC 2.6.1.17): DDA3937_RS03635 (WP_033111604.1, 456 aa), DDA3937_RS07565 (WP_013317257.1, 472 aa), DDA3937_RS19450 (WP_013319734.1, 407 aa)
- ArgE, Acetylornithine deacetylase (COG0624; EC 3.5.1.16): DDA3937_RS02250 (WP_033111562.1, 472 aa), DDA3937_RS05355 (WP_013316800.1, 475 aa), DDA3937_RS06105 (WP_013316951.1, 375 aa), DDA3937_RS12395 (WP_033111912.1, 519 aa), DDA3937_RS16380 (WP_013319127.1, 426 aa), DDA3937_RS16405 (WP_013319132.1, 409 aa), DDA3937_RS16635 (WP_042318523.1, 421 aa), DDA3937_RS20355 (WP_013319906.1, 383 aa)
- CarA, Carbamoylphosphate synthase small subunit (COG0505; EC 6.3.5.5): DDA3937_RS18310 (WP_013319521.1, 381 aa)
- CarB, Carbamoylphosphate synthase large subunit (COG0458; EC 6.3.5.5): DDA3937_RS18305 (WP_013319520.1, 1074 aa)
- ArgF, Ornithine carbamoyltransferase (COG0078; EC 2.1.3.3): DDA3937_RS01940 (WP_013316092.1, 338 aa)
- ArgG, Argininosuccinate synthase (COG0137; EC 6.3.4.5): DDA3937_RS20890 (WP_013320016.1, 449 aa)
- ArgH, Argininosuccinate lyase (COG0165; EC 4.3.2.1): DDA3937_RS20340 (WP_013319903.1, 457 aa)
Not found in this genome: ArgJ (COG1364)

Pathway or system: Arginine biosynthesis.
